# RNA degradation - Aneurinibacillus soli
KEGG pathway asoc03018
Organism: Aneurinibacillus soli (Prokaryotes > Bacteria > Bacilli > Aneurinibacillus)
The steps and any description are KEGG's general ones. This genome's genes are matched to them by orthology.
Class: Genetic Information Processing > Folding, sorting and degradation

Genes
eno (CB4_00776): Enolase [K01689; EC 4.2.1.11]
pnp (CB4_01894): Polyribonucleotide nucleotidyltransferase [K00962; EC 2.7.7.8]
rnr (CB4_00781): Ribonuclease R [K12573; EC 3.1.13.1]
cshA_6 (CB4_03605): DEAD-box ATP-dependent RNA helicase CshA [K05592; EC 5.6.2.7]
cshA_7 (CB4_03619): DEAD-box ATP-dependent RNA helicase CshA [K05592; EC 5.6.2.7]
cshA_2 (CB4_02486): DEAD-box ATP-dependent RNA helicase CshA [K05592; EC 5.6.2.7]
cshA_3 (CB4_03001): DEAD-box ATP-dependent RNA helicase CshA [K05592; EC 5.6.2.7]
cshA_1 (CB4_00454): DEAD-box ATP-dependent RNA helicase CshA [K05592; EC 5.6.2.7]
cshA_4 (CB4_03227): DEAD-box ATP-dependent RNA helicase CshA [K05592; EC 5.6.2.7]
recQ_1 (CB4_00159): ATP-dependent DNA helicase RecQ [K03654; EC 5.6.2.4]
recQ_2 (CB4_03111): ATP-dependent DNA helicase RecQ [K03654; EC 5.6.2.4]
CB4_00567: hypothetical protein [K03628]
rny (CB4_02995): Ribonuclease Y [K18682; EC 3.1.-.-]
rnjA (CB4_01912): Ribonuclease J 1 [K12574; EC 3.1.-.-]
pfkA (CB4_03392): 6-phosphofructokinase [K00850; EC 2.7.1.11]
dnaK (CB4_01344): Chaperone protein DnaK [K04043]
groL_2 (CB4_04134): 60 kDa chaperonin [K04077; EC 5.6.1.7]
hfq_1 (CB4_02418): RNA-binding protein Hfq [K03666]
hfq_2 (CB4_02878): RNA-binding protein Hfq [K03666]
ppk_1 (CB4_01133): Polyphosphate kinase [K00937; EC 2.7.4.1]
ppk_2 (CB4_02911): Polyphosphate kinase [K00937; EC 2.7.4.1]
